Organism: Erigeron canadensis
Source: MapMan bin assignment (PLAZA 5.0)

Genes assigned to this bin (3):
- ECA234G0079
- ECA240G1565
- ECA236G3443

MapMan bin: Phytohormone action > jasmonic acid > biosynthesis > phospholipase A (DAD1)
Identifier: 11.7.1.1
Parent bin: Phytohormone action > jasmonic acid > biosynthesis
